GMP biosynthesis in Acetoanaerobium noterae

Class: Purine metabolism. Proteins placed by automatic annotation (unreviewed entries).

Sub-pathway: GMP from XMP (L-Gln route)
Step 1 of 1: GMP synthase (glutamine-hydrolyzing) (EC 6.3.5.2). Genes: guaA (SAMN02745120_1249, A0A1T5AX78)
  XMP + L-glutamine + ATP + H2O = GMP + L-glutamate + AMP + diphosphate + 2 H(+) [RHEA:11680]
